Protoheme biosynthesis in Amycolatopsis xylanica

Class: Porphyrin-containing compound metabolism. Proteins placed by automatic annotation (unreviewed entries).

Member: coproporphyrinogen III oxidase (coproporphyrin-forming) (EC 1.3.3.15). Genes: SAMN05421504_105190 (A0A1H3J2A1)
  coproporphyrinogen III + 3 O2 = coproporphyrin III + 3 H2O2 [RHEA:43436]
Member: coproporphyrin ferrochelatase (EC 4.99.1.9). Genes: cpfC (SAMN05421504_101833, A0A1H2UAH5)
  Fe-coproporphyrin III + 2 H(+) = coproporphyrin III + Fe(2+) [RHEA:49572]
